Tricarboxylic acid cycle in Vreelandella populi

Class: Carbohydrate metabolism. Proteins placed by automatic annotation (unreviewed entries).

Sub-pathway: succinate from succinyl-CoA (ligase route)
Step 1 of 1: succinate--CoA ligase (ADP-forming) (EC 6.2.1.5); succinate--CoA ligase (GDP-forming) (EC 6.2.1.4). Genes: sucD (ELY37_03670, A0A3S0WQI1), sucC (ELY37_03665, A0A433LGF9)
  succinate + ATP + CoA = succinyl-CoA + ADP + phosphate [RHEA:17661]
  GTP + succinate + CoA = succinyl-CoA + GDP + phosphate [RHEA:22120]

Sub-pathway: fumarate from succinate (eukaryal route)
Step 1 of 1: succinate dehydrogenase (EC 1.3.5.1). Genes: ELY37_03640 (A0A3S0YLJ6)
  a quinone + succinate = fumarate + a quinol [RHEA:40523]

Sub-pathway: (S)-malate from fumarate
Step 1 of 1: fumarate hydratase (EC 4.2.1.2). Genes: fumC (ELY37_00530, A0A433LGT6)
  (S)-malate = fumarate + H2O [RHEA:12460]

Sub-pathway: oxaloacetate from (S)-malate (quinone route)
Step 1 of 1: malate dehydrogenase (quinone) (EC 1.1.5.4). Genes: mqo (ELY37_03550, A0A3S0ZGG7)
  (S)-malate + a quinone = a quinol + oxaloacetate [RHEA:46012]

Sub-pathway: isocitrate from oxaloacetate
Step 1 of 2: citrate synthase (unknown stereospecificity) (EC 2.3.3.16); citrate (Si)-synthase (EC 2.3.3.1). Genes: gltA (ELY37_03625, A0A433LGF0)
  oxaloacetate + acetyl-CoA + H2O = citrate + CoA + H(+) [RHEA:16845]
Step 1 of 2: citrate synthase (unknown stereospecificity) (EC 2.3.3.16); citrate (Si)-synthase (EC 2.3.3.1); 2-methylcitrate synthase (EC 2.3.3.5). Genes: ELY37_18565 (A0A3S0ZBK8)
  oxaloacetate + acetyl-CoA + H2O = citrate + CoA + H(+) [RHEA:16845]
  propanoyl-CoA + oxaloacetate + H2O = (2S,3S)-2-methylcitrate + CoA + H(+) [RHEA:23780]
Step 2 of 2: aconitate hydratase (EC 4.2.1.3). Genes: acnA (ELY37_16160, A0A433L916)
  citrate = D-threo-isocitrate [RHEA:10336]
Step 2 of 2: aconitate hydratase (EC 4.2.1.3); 2-methylisocitrate dehydratase (EC 4.2.1.99). Genes: acnB (ELY37_00380, A0A433LGQ7)
  citrate = D-threo-isocitrate [RHEA:10336]
  (2S,3R)-3-hydroxybutane-1,2,3-tricarboxylate = 2-methyl-cis-aconitate + H2O [RHEA:17941]

Not placed at a step:
Other members. Genes: sdhD (ELY37_03635, A0A3S0YPM1)
